A KEGG organism pathway
Organism: Mycolicibacterium chubuense (Prokaryotes > Bacteria > Actinomycetota > Mycolicibacterium)
Derived from the reference map by orthology, which does not show that the pathway is active here.

[Genes]
- Mycch_4294: dehydrogenase of unknown specificity, short-chain alcohol dehydrogenase like protein [K00076; EC 1.1.1.159]
- Mycch_0222: acyl-CoA synthetase (AMP-forming)/AMP-acid ligase II [K15868; EC 6.2.1.7]

The pathway described above: Secondary bile acid biosynthesis - Mycolicibacterium chubuense
KEGG pathway mcb00121
Class: Metabolism > Lipid metabolism
